Organism: Spirodela polyrhiza
Source: MapMan bin assignment (PLAZA 5.0)

Genes assigned to this bin (1):
- Spipo21G0020500

MapMan bin: External stimuli response > light > UV-A/blue light > PLP-mediated photoperception > photoreceptor (PLP)
Identifier: 26.1.2.4.1
Parent bin: External stimuli response > light > UV-A/blue light > PLP-mediated photoperception
